Cell cycle organisation > mitosis and meiosis > sister chromatid separation > spindle assembly checkpoint machinery > checkpoint protein (MAD3/BUBR1)
Cardamine hirsuta, MapMan bin assignment (PLAZA 5.0)

Identifier: 13.3.4.5.5
Parent bin: Cell cycle organisation > mitosis and meiosis > sister chromatid separation > spindle assembly checkpoint machinery

Genes assigned to this bin (2):
- CARHR127580
- CARHR207760
